Pathway: Lipoic acid metabolism - Acinetobacter proteolyticus
KEGG pathway aprl00785
Organism: Acinetobacter proteolyticus (Prokaryotes > Bacteria > other Gammaproteobacteria > Acinetobacter)
Projected from a reference pathway through KEGG orthologs, so not all of it need apply to this organism.
Only part of this genome's gene assignments is listed here.
Class: Metabolism > Metabolism of cofactors and vitamins

## Lipoic acid biosynthesis, plants and bacteria, octanoyl-ACP => dihydrolipoyl-E2/H (module M00881, complete in this genome)
1. Octanoyl-[acp] => [Lipoyl-carrier protein E2]-N6-octanoyl-L-lysine. Octanoyl-[acp] + Lipoyl-carrier protein E2 <=> [Lipoyl-carrier protein E2]-N6-octanoyl-L-lysine + Acyl-carrier protein (R12427, EC 2.3.1.181). Catalysed by lipoyl(octanoyl) transferase: lipB (PY247_00950).
2. [Lipoyl-carrier protein E2]-N6-octanoyl-L-lysine => Enzyme N6-(dihydrolipoyl)lysine. [Lipoyl-carrier protein E2]-N6-octanoyl-L-lysine + [Fe-S] cluster scaffold protein carrying a [4Fe-4S]2+ cluster + 2 S-Adenosyl-L-methionine + 2 Reduced [2Fe-2S] ferredoxin + 8 H+ <=> Enzyme N6-(dihydrolipoyl)lysine + [Fe-S] cluster scaffold protein + 2 Hydrogen sulfide + 4 Fe2+ + 2 L-Methionine + 2 5'-Deoxyadenosine + 2 Oxidized [2Fe-2S] ferredoxin (R12423, EC 2.8.1.8). Catalysed by lipoyl synthase: lipA (PY247_14660).
3. From the substrate of step 1: Octanoyl-[acp] => [Glycine cleavage system H]-N6-octanoyl-L-lysine. Octanoyl-[acp] + Glycine cleavage system H <=> [Glycine cleavage system H]-N6-octanoyl-L-lysine + Acyl-carrier protein (R12428, EC 2.3.1.181). Catalysed by lipoyl(octanoyl) transferase: lipB.
4. [Glycine cleavage system H]-N6-octanoyl-L-lysine => Dihydrolipoylprotein. [Glycine cleavage system H]-N6-octanoyl-L-lysine + [Fe-S] cluster scaffold protein carrying a [4Fe-4S]2+ cluster + 2 S-Adenosyl-L-methionine + 2 Reduced [2Fe-2S] ferredoxin + 8 H+ <=> Dihydrolipoylprotein + [Fe-S] cluster scaffold protein + 2 Hydrogen sulfide + 4 Fe2+ + 2 L-Methionine + 2 5'-Deoxyadenosine + 2 Oxidized [2Fe-2S] ferredoxin (R12424, EC 2.8.1.8). Catalysed by lipoyl synthase: lipA.

## Further reactions
* Pyruvate + Thiamin diphosphate => 2-(alpha-Hydroxyethyl)thiamine diphosphate. Pyruvate + Thiamin diphosphate <=> 2-(alpha-Hydroxyethyl)thiamine diphosphate + CO2 (R00014, EC 1.2.4.1). Catalysed by pyruvate dehydrogenase E1 component: aceE (PY247_06435).
* 2-(alpha-Hydroxyethyl)thiamine diphosphate + Enzyme N6-(lipoyl)lysine <=> [Dihydrolipoyllysine-residue acetyltransferase] S-acetyldihydrolipoyllysine + Thiamin diphosphate (R03270, EC 1.2.4.1). Catalysed by pyruvate dehydrogenase E1 component: aceE.
* Enzyme N6-(dihydrolipoyl)lysine <=> Enzyme N6-(lipoyl)lysine. Enzyme N6-(dihydrolipoyl)lysine + NAD+ <=> Enzyme N6-(lipoyl)lysine + NADH + H+ (R07618, EC 1.8.1.4). Catalysed by dihydrolipoyl dehydrogenase: lpdA (PY247_00850).
* Dihydrolipoylprotein <=> Lipoylprotein. Dihydrolipoylprotein + NAD+ <=> Lipoylprotein + NADH + H+ (R03815, EC 1.8.1.4). Catalysed by dihydrolipoyl dehydrogenase: lpdA.

## Other genes on the map
* gcvH (PY247_18520): glycine cleavage system protein GcvH [K02437]

## Modules complete in this genome
* Lipoic acid biosynthesis, plants and bacteria, octanoyl-ACP => dihydrolipoyl-E2/H (M00881)
